A KEGG organism pathway
Organism: Chitinophaga sancti (Prokaryotes > Bacteria > Bacteroidota > Chitinophaga)
The steps and any description are KEGG's general ones. This genome's genes are matched to them by orthology.

Genes:
SIO70_12940: aminotransferase class I/II-fold pyridoxal phosphate-dependent enzyme [K00654; EC 2.3.1.50]
SIO70_19960: glycoside hydrolase family 30 beta sandwich domain-containing protein [K01201; EC 3.2.1.45]
SIO70_30090: glycoside hydrolase family 30 beta sandwich domain-containing protein [K01201; EC 3.2.1.45]
SIO70_30095: glycoside hydrolase family 30 beta sandwich domain-containing protein [K01201; EC 3.2.1.45]
SIO70_04935: C1 family peptidase [K01372; EC 3.4.22.40]
SIO70_27320: C1 family peptidase [K01372; EC 3.4.22.40]
hutH (SIO70_11425): histidine ammonia-lyase [K01745; EC 4.3.1.3]

This pathway is Cornified envelope formation - Chitinophaga sancti.
KEGG pathway csac04382
Class: Organismal Systems > Development and regeneration
